Urate degradation in Truepera radiovictrix DSM 17093

Class: Purine metabolism. Proteins placed by automatic annotation (unreviewed entries).

Sub-pathway: (S)-allantoin from urate
Step 1 of 3: factor independent urate hydroxylase (EC 1.7.3.3). Genes: Trad_1503 (D7CXM2)
  urate + O2 + H2O = 5-hydroxyisourate + H2O2 [RHEA:21368]
Step 3 of 3: 2-oxo-4-hydroxy-4-carboxy-5-ureidoimidazoline decarboxylase (EC 4.1.1.97). Genes: Trad_1502 (D7CXM1)
  5-hydroxy-2-oxo-4-ureido-2,5-dihydro-1H-imidazole-5-carboxylate + H(+) = (S)-allantoin + CO2 [RHEA:26301]
